Thiamine metabolism - Sulfuriferula plumbiphila
KEGG pathway splb00730
Organism: Sulfuriferula plumbiphila (Prokaryotes > Bacteria > Betaproteobacteria > Sulfuriferula)
Projected from a reference pathway through KEGG orthologs, so not all of it need apply to this organism.
Class: Metabolism > Metabolism of cofactors and vitamins

Thiamine biosynthesis, prokaryotes, AIR (+ DXP/glycine) => TMP/TPP (module M00895, partly present):
Step 1: Sulfur-carrier protein => Adenylyl-[sulfur-carrier protein]. Reaction R07459. No gene is listed for this step.
Step 2: Adenylyl-[sulfur-carrier protein] => Thiocarboxy-[sulfur-carrier protein]. Reaction R07461. No gene is listed for this step.
Step 3: New starting compound: Glycine => Iminoglycine. Glycine + Oxygen <=> Iminoglycine + Hydrogen peroxide (R07463, EC 1.4.3.19). Catalysed by glycine oxidase: SFPGR_11020.
Step 4: 1-Deoxy-D-xylulose 5-phosphate + Iminoglycine + Thiocarboxy-[sulfur-carrier protein] => 2-[(2R,5Z)-2-Carboxy-4-methylthiazol-5(2H)-ylidene]ethyl phosphate. 1-Deoxy-D-xylulose 5-phosphate + Iminoglycine + Thiocarboxy-[sulfur-carrier protein] <=> 2-[(2R,5Z)-2-Carboxy-4-methylthiazol-5(2H)-ylidene]ethyl phosphate + Sulfur-carrier protein + 2 H2O (R10247, EC 2.8.1.10). Catalysed by thiazole synthase: thiG (SFPGR_05730).
Step 5: 2-[(2R,5Z)-2-Carboxy-4-methylthiazol-5(2H)-ylidene]ethyl phosphate => 2-(2-Carboxy-4-methylthiazol-5-yl)ethyl phosphate. Reaction R09977. No gene is listed for this step.
Step 6: New starting compound: Aminoimidazole ribotide => 4-Amino-2-methyl-5-(phosphooxymethyl)pyrimidine. Aminoimidazole ribotide + S-Adenosyl-L-methionine <=> 4-Amino-2-methyl-5-(phosphooxymethyl)pyrimidine + 5'-Deoxyadenosine + L-Methionine + Formate + CO (R03472, EC 4.1.99.17). Catalysed by phosphomethylpyrimidine synthase: thiC (SFPGR_31360).
Step 7: 4-Amino-2-methyl-5-(phosphooxymethyl)pyrimidine => 4-Amino-5-hydroxymethyl-2-methylpyrimidine diphosphate. ATP + 4-Amino-2-methyl-5-(phosphooxymethyl)pyrimidine <=> ADP + 4-Amino-5-hydroxymethyl-2-methylpyrimidine diphosphate (R04509, EC 2.7.4.7). Catalysed by hydroxymethylpyrimidine/phosphomethylpyrimidine kinase: SFPGR_31280.
Step 8: 4-Amino-5-hydroxymethyl-2-methylpyrimidine diphosphate + 2-(2-Carboxy-4-methylthiazol-5-yl)ethyl phosphate => Thiamin monophosphate. 4-Amino-5-hydroxymethyl-2-methylpyrimidine diphosphate + 2-(2-Carboxy-4-methylthiazol-5-yl)ethyl phosphate <=> Thiamin monophosphate + Diphosphate + CO2 (R10712, EC 2.5.1.3). Catalysed by thiamine-phosphate pyrophosphorylase: thiE (SFPGR_31270).
Step 9: Thiamin monophosphate => Thiamin diphosphate. ATP + Thiamin monophosphate <=> ADP + Thiamin diphosphate (R00617, EC 2.7.4.16). Catalysed by thiamine-monophosphate kinase: thiL (SFPGR_07970).

Thiamine salvage pathway, HMP/HET => TMP (module M00899, partly present):
Step 1: 5-(2-Hydroxyethyl)-4-methylthiazole => 4-Methyl-5-(2-phosphooxyethyl)thiazole. Reaction R04448. No gene is listed for this step.
Step 2: New starting compound: 4-Amino-5-hydroxymethyl-2-methylpyrimidine => 4-Amino-2-methyl-5-(phosphooxymethyl)pyrimidine. ATP + 4-Amino-5-hydroxymethyl-2-methylpyrimidine <=> ADP + 4-Amino-2-methyl-5-(phosphooxymethyl)pyrimidine (R03471, EC 2.7.1.49). Catalysed by hydroxymethylpyrimidine/phosphomethylpyrimidine kinase: SFPGR_31280.
Step 3: 4-Amino-2-methyl-5-(phosphooxymethyl)pyrimidine => 4-Amino-5-hydroxymethyl-2-methylpyrimidine diphosphate. Reaction R04509 (SFPGR_31280), as in step 7 of module M00895.
Step 4: 4-Amino-5-hydroxymethyl-2-methylpyrimidine diphosphate + 4-Methyl-5-(2-phosphooxyethyl)thiazole => Thiamin monophosphate. 4-Amino-5-hydroxymethyl-2-methylpyrimidine diphosphate + 4-Methyl-5-(2-phosphooxyethyl)thiazole <=> Diphosphate + Thiamin monophosphate (R03223, EC 2.5.1.3). Catalysed by thiamine-phosphate pyrophosphorylase: thiE.

Further reactions:
Thiamin monophosphate => Thiamine. Thiamin monophosphate + H2O <=> Thiamine + Orthophosphate (R02135, EC 3.1.3.100). Catalysed by ribosome biogenesis GTPase / thiamine phosphate phosphatase: rsgA (SFPGR_15540).
Thiamin diphosphate => Thiamin monophosphate. Thiamin diphosphate + H2O <=> Thiamin monophosphate + Orthophosphate (R00615, EC 3.6.1.-). Catalysed by ribosome biogenesis GTPase / thiamine phosphate phosphatase: rsgA.
Thiamin diphosphate => Thiamin triphosphate. Thiamin diphosphate + ADP <=> Thiamin triphosphate + AMP (R11319, EC 2.7.4.3). Catalysed by adenylate kinase: adK (SFPGR_11370).
D-Glyceraldehyde 3-phosphate + Pyruvate => 1-Deoxy-D-xylulose 5-phosphate. Pyruvate + D-Glyceraldehyde 3-phosphate <=> 1-Deoxy-D-xylulose 5-phosphate + CO2 (R05636, EC 2.2.1.7). Catalysed by 1-deoxy-D-xylulose-5-phosphate synthase: dxs_1 (SFPGR_03590), dxs_2 (SFPGR_27900).
[Enzyme]-cysteine + L-Cysteine => [Enzyme]-S-sulfanylcysteine. [Enzyme]-cysteine + L-Cysteine <=> [Enzyme]-S-sulfanylcysteine + L-Alanine (R07460, EC 2.8.1.7). Catalysed by cysteine desulfurase: iscS (SFPGR_09880).
